# Vancomycin resistance - Actinacidiphila bryophytorum
KEGG pathway abry01502
Organism: Actinacidiphila bryophytorum (Prokaryotes > Bacteria > Actinomycetota > Actinacidiphila)
Derived from the reference map by orthology, which does not show that the pathway is active here.
Class: Human Diseases > Drug resistance: antimicrobial

Interactions and regulation (reference wiring, genes placed by orthology):
  Vancomycin is linked to NYE86_22050 [vanSAc] (relation type not given).
  NYE86_22050 [vanSAc] activates NYE86_22045 [vanRAc] by phosphorylation.
  NYE86_22045 [vanRAc] induces expression of NYE86_14505 [vanX].

Genes:
  NYE86_22050: HAMP domain-containing histidine kinase [K18351; EC 2.7.13.3]
  NYE86_22045: response regulator transcription factor [K18352]
  NYE86_14505: M15 family metallopeptidase [K08641; EC 3.4.13.22]
  NYE86_27030: D-alanine--D-alanine ligase [K01921; EC 6.3.2.4]
  alr (NYE86_31205): alanine racemase [K01775; EC 5.1.1.1]
  murF (NYE86_09460): UDP-N-acetylmuramoyl-tripeptide--D-alanyl-D-alanine ligase [K01929; EC 6.3.2.10]
  mraY (NYE86_09465): phospho-N-acetylmuramoyl-pentapeptide-transferase [K01000; EC 2.7.8.13]
  NYE86_02460: UDP-N-acetylglucosamine--N-acetylmuramyl-(pentapeptide) pyrophosphoryl-undecaprenol N-acetylglucosamine transferase [K02563; EC 2.4.1.227]
  murG (NYE86_09480): undecaprenyldiphospho-muramoylpentapeptide beta-N-acetylglucosaminyltransferase [K02563; EC 2.4.1.227]
  NYE86_08645: endonuclease/exonuclease/phosphatase family protein [K18353]
  NYE86_22040: endonuclease/exonuclease/phosphatase family protein [K18353]
